Pathway: Fatty acid biosynthesis - Luteitalea pratensis
KEGG pathway abac00061
Organism: Luteitalea pratensis (Prokaryotes > Bacteria > Acidobacteriota > Luteitalea)
Derived from the reference map by orthology, which does not show that the pathway is active here.
Class: Metabolism > Lipid metabolism

Fatty acid biosynthesis, elongation (module M00083, complete in this genome)
(1) Acetyl-[acyl-carrier protein] + Malonyl-[acyl-carrier protein] => Acetoacetyl-[acp]. Acetyl-[acyl-carrier protein] + Malonyl-[acyl-carrier protein] <=> Acetoacetyl-[acp] + CO2 + Acyl-carrier protein (R04355, EC 2.3.1.179, 2.3.1.41). Catalysed by 3-oxoacyl-[acyl-carrier-protein] synthase I: fabB (LuPra_01314); 3-oxoacyl-[acyl-carrier-protein] synthase II: fabF_1 (LuPra_03029), fabF_2 (LuPra_04424), fabF_3 (LuPra_05569), fabF_4 (LuPra_05574).
(2) Acetoacetyl-[acp] <=> (3R)-3-Hydroxybutanoyl-[acyl-carrier protein]. (3R)-3-Hydroxybutanoyl-[acyl-carrier protein] + NADP+ <=> Acetoacetyl-[acp] + NADPH + H+ (R04533, EC 1.1.1.100). Catalysed by 3-oxoacyl-[acyl-carrier protein] reductase: fabG_3 (LuPra_00446), fabG_5 (LuPra_01907), fabG_6 (LuPra_02530), actIII (LuPra_04331), fabG_8 (LuPra_04426), fabG_9 (LuPra_05573), fabG_10 (LuPra_05965).
(3) (3R)-3-Hydroxybutanoyl-[acyl-carrier protein] <=> But-2-enoyl-[acyl-carrier protein]. (3R)-3-Hydroxybutanoyl-[acyl-carrier protein] <=> But-2-enoyl-[acyl-carrier protein] + H2O (R04428, EC 4.2.1.59). Catalysed by 3-hydroxyacyl-[acyl-carrier-protein] dehydratase: fabZ_1 (LuPra_05584), fabZ_2 (LuPra_06287).
(4) But-2-enoyl-[acyl-carrier protein] <=> Butyryl-[acp]. Butyryl-[acp] + NAD+ <=> But-2-enoyl-[acyl-carrier protein] + NADH + H+ (R04429, EC 1.3.1.9). Catalysed by enoyl-[acyl-carrier protein] reductase I: fabI (LuPra_00736). Alternatively: Butyryl-[acp] + NADP+ <=> But-2-enoyl-[acyl-carrier protein] + NADPH + H+ (R04430, EC 1.3.1.10). Catalysed by enoyl-[acyl-carrier protein] reductase I: fabI.
(5) Butyryl-[acp] + Malonyl-[acyl-carrier protein] => 3-Oxohexanoyl-[acp]. Butyryl-[acp] + Malonyl-[acyl-carrier protein] <=> 3-Oxohexanoyl-[acp] + CO2 + Acyl-carrier protein (R04952, EC 2.3.1.179, 2.3.1.41). Catalysed by 3-oxoacyl-[acyl-carrier-protein] synthase I: fabB; 3-oxoacyl-[acyl-carrier-protein] synthase II: fabF_1, fabF_2, fabF_3, fabF_4.
(6) 3-Oxohexanoyl-[acp] <=> (3R)-3-Hydroxyhexanoyl-[acyl-carrier protein]. (3R)-3-Hydroxyhexanoyl-[acyl-carrier protein] + NADP+ <=> 3-Oxohexanoyl-[acp] + NADPH + H+ (R04953, EC 1.1.1.100). Catalysed by 3-oxoacyl-[acyl-carrier protein] reductase: fabG_3, fabG_5, fabG_6, actIII, fabG_8, fabG_9, fabG_10.
(7) (3R)-3-Hydroxyhexanoyl-[acyl-carrier protein] <=> trans-Hex-2-enoyl-[acp]. (3R)-3-Hydroxyhexanoyl-[acyl-carrier protein] <=> trans-Hex-2-enoyl-[acp] + H2O (R04954, EC 4.2.1.59). Catalysed by 3-hydroxyacyl-[acyl-carrier-protein] dehydratase: fabZ_1, fabZ_2.
(8) trans-Hex-2-enoyl-[acp] <=> Hexanoyl-[acp]. Hexanoyl-[acp] + NAD+ <=> trans-Hex-2-enoyl-[acp] + NADH + H+ (R04955, EC 1.3.1.9). Catalysed by enoyl-[acyl-carrier protein] reductase I: fabI. Alternatively: Hexanoyl-[acp] + NADP+ <=> trans-Hex-2-enoyl-[acp] + NADPH + H+ (R04956, EC 1.3.1.10). Catalysed by enoyl-[acyl-carrier protein] reductase I: fabI.
(9) Hexanoyl-[acp] + Malonyl-[acyl-carrier protein] => 3-Oxooctanoyl-[acp]. Hexanoyl-[acp] + Malonyl-[acyl-carrier protein] <=> 3-Oxooctanoyl-[acp] + CO2 + Acyl-carrier protein (R04957, EC 2.3.1.179, 2.3.1.41). Catalysed by 3-oxoacyl-[acyl-carrier-protein] synthase I: fabB; 3-oxoacyl-[acyl-carrier-protein] synthase II: fabF_1, fabF_2, fabF_3, fabF_4.
(10) 3-Oxooctanoyl-[acp] <=> (3R)-3-Hydroxyoctanoyl-[acyl-carrier protein]. (3R)-3-Hydroxyoctanoyl-[acyl-carrier protein] + NADP+ <=> 3-Oxooctanoyl-[acp] + NADPH + H+ (R04536, EC 1.1.1.100). Catalysed by 3-oxoacyl-[acyl-carrier protein] reductase: fabG_3, fabG_5, fabG_6, actIII, fabG_8, fabG_9, fabG_10.
(11) (3R)-3-Hydroxyoctanoyl-[acyl-carrier protein] <=> trans-Oct-2-enoyl-[acp]. (3R)-3-Hydroxyoctanoyl-[acyl-carrier protein] <=> trans-Oct-2-enoyl-[acp] + H2O (R04537, EC 4.2.1.59). Catalysed by 3-hydroxyacyl-[acyl-carrier-protein] dehydratase: fabZ_1, fabZ_2.
(12) trans-Oct-2-enoyl-[acp] <=> Octanoyl-[acp]. Octanoyl-[acp] + NAD+ <=> trans-Oct-2-enoyl-[acp] + NADH + H+ (R04958, EC 1.3.1.9). Catalysed by enoyl-[acyl-carrier protein] reductase I: fabI. Alternatively: Octanoyl-[acp] + NADP+ <=> trans-Oct-2-enoyl-[acp] + NADPH + H+ (R04959, EC 1.3.1.10). Catalysed by enoyl-[acyl-carrier protein] reductase I: fabI.
(13) Octanoyl-[acp] + Malonyl-[acyl-carrier protein] => 3-Oxodecanoyl-[acp]. Octanoyl-[acp] + Malonyl-[acyl-carrier protein] <=> 3-Oxodecanoyl-[acp] + CO2 + Acyl-carrier protein (R04960, EC 2.3.1.179, 2.3.1.41). Catalysed by 3-oxoacyl-[acyl-carrier-protein] synthase I: fabB; 3-oxoacyl-[acyl-carrier-protein] synthase II: fabF_1, fabF_2, fabF_3, fabF_4.
(14) 3-Oxodecanoyl-[acp] <=> (3R)-3-Hydroxydecanoyl-[acyl-carrier protein]. (3R)-3-Hydroxydecanoyl-[acyl-carrier protein] + NADP+ <=> 3-Oxodecanoyl-[acp] + NADPH (R04534, EC 1.1.1.100). Catalysed by 3-oxoacyl-[acyl-carrier protein] reductase: fabG_3, fabG_5, fabG_6, actIII, fabG_8, fabG_9, fabG_10.
(15) (3R)-3-Hydroxydecanoyl-[acyl-carrier protein] <=> trans-Dec-2-enoyl-[acp]. (3R)-3-Hydroxydecanoyl-[acyl-carrier protein] <=> trans-Dec-2-enoyl-[acp] + H2O (R04535, EC 4.2.1.59). Catalysed by 3-hydroxyacyl-[acyl-carrier-protein] dehydratase: fabZ_1, fabZ_2.
(16) trans-Dec-2-enoyl-[acp] <=> Decanoyl-[acp]. Decanoyl-[acp] + NAD+ <=> trans-Dec-2-enoyl-[acp] + NADH + H+ (R04961, EC 1.3.1.9). Catalysed by enoyl-[acyl-carrier protein] reductase I: fabI. Alternatively: Decanoyl-[acp] + NADP+ <=> trans-Dec-2-enoyl-[acp] + NADPH + H+ (R04962, EC 1.3.1.10). Catalysed by enoyl-[acyl-carrier protein] reductase I: fabI.
(17) Decanoyl-[acp] + Malonyl-[acyl-carrier protein] => 3-Oxododecanoyl-[acp]. Decanoyl-[acp] + Malonyl-[acyl-carrier protein] <=> 3-Oxododecanoyl-[acp] + CO2 + Acyl-carrier protein (R04963, EC 2.3.1.179, 2.3.1.41). Catalysed by 3-oxoacyl-[acyl-carrier-protein] synthase I: fabB; 3-oxoacyl-[acyl-carrier-protein] synthase II: fabF_1, fabF_2, fabF_3, fabF_4.
(18) 3-Oxododecanoyl-[acp] <=> (3R)-3-Hydroxydodecanoyl-[acyl-carrier protein]. (3R)-3-Hydroxydodecanoyl-[acyl-carrier protein] + NADP+ <=> 3-Oxododecanoyl-[acp] + NADPH + H+ (R04964, EC 1.1.1.100). Catalysed by 3-oxoacyl-[acyl-carrier protein] reductase: fabG_3, fabG_5, fabG_6, actIII, fabG_8, fabG_9, fabG_10.
(19) (3R)-3-Hydroxydodecanoyl-[acyl-carrier protein] <=> trans-Dodec-2-enoyl-[acp]. (3R)-3-Hydroxydodecanoyl-[acyl-carrier protein] <=> trans-Dodec-2-enoyl-[acp] + H2O (R04965, EC 4.2.1.59). Catalysed by 3-hydroxyacyl-[acyl-carrier-protein] dehydratase: fabZ_1, fabZ_2.
(20) trans-Dodec-2-enoyl-[acp] <=> Dodecanoyl-[acyl-carrier protein]. Dodecanoyl-[acyl-carrier protein] + NAD+ <=> trans-Dodec-2-enoyl-[acp] + NADH + H+ (R04724, EC 1.3.1.9). Catalysed by enoyl-[acyl-carrier protein] reductase I: fabI. Alternatively: Dodecanoyl-[acyl-carrier protein] + NADP+ <=> trans-Dodec-2-enoyl-[acp] + NADPH + H+ (R04725, EC 1.3.1.10). Catalysed by enoyl-[acyl-carrier protein] reductase I: fabI.
(21) Dodecanoyl-[acyl-carrier protein] + Malonyl-[acyl-carrier protein] => 3-Oxotetradecanoyl-[acp]. Dodecanoyl-[acyl-carrier protein] + Malonyl-[acyl-carrier protein] <=> 3-Oxotetradecanoyl-[acp] + CO2 + Acyl-carrier protein (R04726, EC 2.3.1.179, 2.3.1.41). Catalysed by 3-oxoacyl-[acyl-carrier-protein] synthase I: fabB; 3-oxoacyl-[acyl-carrier-protein] synthase II: fabF_1, fabF_2, fabF_3, fabF_4.
(22) 3-Oxotetradecanoyl-[acp] <=> (3R)-3-Hydroxytetradecanoyl-[acyl-carrier protein]. (3R)-3-Hydroxytetradecanoyl-[acyl-carrier protein] + NADP+ <=> 3-Oxotetradecanoyl-[acp] + NADPH + H+ (R04566, EC 1.1.1.100). Catalysed by 3-oxoacyl-[acyl-carrier protein] reductase: fabG_3, fabG_5, fabG_6, actIII, fabG_8, fabG_9, fabG_10.
(23) (3R)-3-Hydroxytetradecanoyl-[acyl-carrier protein] <=> trans-Tetradec-2-enoyl-[acp]. (3R)-3-Hydroxytetradecanoyl-[acyl-carrier protein] <=> trans-Tetradec-2-enoyl-[acp] + H2O (R04568, EC 4.2.1.59). Catalysed by 3-hydroxyacyl-[acyl-carrier-protein] dehydratase: fabZ_1, fabZ_2.
(24) trans-Tetradec-2-enoyl-[acp] <=> Tetradecanoyl-[acp]. Tetradecanoyl-[acp] + NAD+ <=> trans-Tetradec-2-enoyl-[acp] + NADH + H+ (R04966, EC 1.3.1.9). Catalysed by enoyl-[acyl-carrier protein] reductase I: fabI. Alternatively: Tetradecanoyl-[acp] + NADP+ <=> trans-Tetradec-2-enoyl-[acp] + NADPH + H+ (R04967, EC 1.3.1.10). Catalysed by enoyl-[acyl-carrier protein] reductase I: fabI.
(25) Tetradecanoyl-[acp] + Malonyl-[acyl-carrier protein] => 3-Oxohexadecanoyl-[acp]. Tetradecanoyl-[acp] + Malonyl-[acyl-carrier protein] <=> 3-Oxohexadecanoyl-[acp] + CO2 + Acyl-carrier protein (R04968, EC 2.3.1.179, 2.3.1.41). Catalysed by 3-oxoacyl-[acyl-carrier-protein] synthase I: fabB; 3-oxoacyl-[acyl-carrier-protein] synthase II: fabF_1, fabF_2, fabF_3, fabF_4.
(26) 3-Oxohexadecanoyl-[acp] <=> (3R)-3-Hydroxypalmitoyl-[acyl-carrier protein]. (3R)-3-Hydroxypalmitoyl-[acyl-carrier protein] + NADP+ <=> 3-Oxohexadecanoyl-[acp] + NADPH + H+ (R04543, EC 1.1.1.100). Catalysed by 3-oxoacyl-[acyl-carrier protein] reductase: fabG_3, fabG_5, fabG_6, actIII, fabG_8, fabG_9, fabG_10.
(27) (3R)-3-Hydroxypalmitoyl-[acyl-carrier protein] <=> trans-Hexadec-2-enoyl-[acp]. (3R)-3-Hydroxypalmitoyl-[acyl-carrier protein] <=> trans-Hexadec-2-enoyl-[acp] + H2O (R04544, EC 4.2.1.59). Catalysed by 3-hydroxyacyl-[acyl-carrier-protein] dehydratase: fabZ_1, fabZ_2.
(28) trans-Hexadec-2-enoyl-[acp] <=> Hexadecanoyl-[acp]. Hexadecanoyl-[acp] + NAD+ <=> trans-Hexadec-2-enoyl-[acp] + NADH + H+ (R04969, EC 1.3.1.9). Catalysed by enoyl-[acyl-carrier protein] reductase I: fabI. Alternatively: Hexadecanoyl-[acp] + NADP+ <=> trans-Hexadec-2-enoyl-[acp] + NADPH + H+ (R04970, EC 1.3.1.10). Catalysed by enoyl-[acyl-carrier protein] reductase I: fabI.

Fatty acid biosynthesis, initiation (module M00082, complete in this genome)
(1) Acetyl-CoA <=> Malonyl-CoA. ATP + Acetyl-CoA + HCO3- <=> ADP + Orthophosphate + Malonyl-CoA (R00742, EC 6.4.1.2). Catalysed by acetyl-CoA carboxylase, biotin carboxylase subunit: accC (LuPra_04175), accA1_2 (LuPra_05470); acetyl-CoA carboxylase carboxyl transferase subunit alpha: accA (LuPra_03530); acetyl-CoA carboxylase carboxyl transferase subunit beta: accD (LuPra_05850); acetyl-CoA carboxylase biotin carboxyl carrier protein: accB (LuPra_04176).
(2) Malonyl-CoA => Malonyl-[acyl-carrier protein]. Malonyl-CoA + Acyl-carrier protein <=> CoA + Malonyl-[acyl-carrier protein] (R01626, EC 2.3.1.39). Catalysed by [acyl-carrier-protein] S-malonyltransferase: fabD (LuPra_04427).
(3) From the substrate of step 1: Acetyl-CoA => Acetyl-[acyl-carrier protein]. Reaction R01624. No gene is listed for this step.
(4) Acetyl-[acyl-carrier protein] + Malonyl-[acyl-carrier protein] => Acetoacetyl-[acp]. Reaction R04355 (fabB, fabF_1, fabF_2, fabF_3, fabF_4), as in step 1 of module M00083.
* Alternative to steps 3-4: Acetyl-CoA + Malonyl-[acyl-carrier protein] => Acetoacetyl-[acp]. Acetyl-CoA + Malonyl-[acyl-carrier protein] <=> Acetoacetyl-[acp] + CoA + CO2 (R10707, EC 2.3.1.180). Catalysed by 3-oxoacyl-[acyl-carrier-protein] synthase III: fabH (LuPra_00572).

Further reactions
* Hexadecanoic acid => Palmitoyl-CoA. ATP + Hexadecanoic acid + CoA <=> AMP + Palmitoyl-CoA + Diphosphate (R01280, EC 6.2.1.3). Catalysed by long-chain-fatty-acid---CoA ligase: LuPra_03017, lcfB_3 (LuPra_05585), lcfB_4 (LuPra_05606).
* Acyl-[acyl-carrier protein] + Malonyl-[acyl-carrier protein] => 3-Oxoacyl-[acyl-carrier protein]. Acyl-[acyl-carrier protein] + Malonyl-[acyl-carrier protein] <=> 3-Oxoacyl-[acyl-carrier protein] + CO2 + Acyl-carrier protein (R02768, EC 2.3.1.179, 2.3.1.41). Catalysed by 3-oxoacyl-[acyl-carrier-protein] synthase I: fabB; 3-oxoacyl-[acyl-carrier-protein] synthase II: fabF_1, fabF_2, fabF_3, fabF_4.
* 3-Oxoacyl-[acyl-carrier protein] <=> (3R)-3-Hydroxyacyl-[acyl-carrier protein]. (3R)-3-Hydroxyacyl-[acyl-carrier protein] + NADP+ <=> 3-Oxoacyl-[acyl-carrier protein] + NADPH + H+ (R02767, EC 1.1.1.100). Catalysed by 3-oxoacyl-[acyl-carrier protein] reductase: fabG_3, fabG_5, fabG_6, actIII, fabG_8, fabG_9, fabG_10.
* (3R)-3-Hydroxyacyl-[acyl-carrier protein] <=> trans-2,3-Dehydroacyl-[acyl-carrier protein]. (3R)-3-Hydroxyacyl-[acyl-carrier protein] <=> trans-2,3-Dehydroacyl-[acyl-carrier protein] + H2O (R10208, EC 4.2.1.59). Catalysed by 3-hydroxyacyl-[acyl-carrier-protein] dehydratase: fabZ_1, fabZ_2.
* trans-2,3-Dehydroacyl-[acyl-carrier protein] <=> Acyl-[acyl-carrier protein]. Acyl-[acyl-carrier protein] + NAD+ <=> trans-2,3-Dehydroacyl-[acyl-carrier protein] + NADH + H+ (R01403, EC 1.3.1.9). Catalysed by enoyl-[acyl-carrier protein] reductase I: fabI.
* trans-2,3-Dehydroacyl-[acyl-carrier protein] <=> Acyl-[acyl-carrier protein]. Acyl-[acyl-carrier protein] + NADP+ <=> trans-2,3-Dehydroacyl-[acyl-carrier protein] + NADPH + H+ (R01404, EC 1.3.1.10). Catalysed by enoyl-[acyl-carrier protein] reductase I: fabI.
* Hexadecanoyl-[acp] + Malonyl-[acyl-carrier protein] => 3-Oxostearoyl-[acp]. Hexadecanoyl-[acp] + Malonyl-[acyl-carrier protein] <=> 3-Oxostearoyl-[acp] + Acyl-carrier protein + CO2 (R07762, EC 2.3.1.179, 2.3.1.41). Catalysed by 3-oxoacyl-[acyl-carrier-protein] synthase I: fabB; 3-oxoacyl-[acyl-carrier-protein] synthase II: fabF_1, fabF_2, fabF_3, fabF_4.
* 3-Oxostearoyl-[acp] <=> (3R)-3-Hydroxyoctadecanoyl-[acyl-carrier protein]. 3-Oxostearoyl-[acp] + NADPH + H+ <=> (3R)-3-Hydroxyoctadecanoyl-[acyl-carrier protein] + NADP+ (R07763, EC 1.1.1.100). Catalysed by 3-oxoacyl-[acyl-carrier protein] reductase: fabG_3, fabG_5, fabG_6, actIII, fabG_8, fabG_9, fabG_10.
* (3R)-3-Hydroxyoctadecanoyl-[acyl-carrier protein] <=> (2E)-Octadecenoyl-[acp]. (3R)-3-Hydroxyoctadecanoyl-[acyl-carrier protein] <=> (2E)-Octadecenoyl-[acp] + H2O (R07764, EC 2.3.1.-, 4.2.1.-). Catalysed by 3-hydroxyacyl-[acyl-carrier-protein] dehydratase: fabZ_1, fabZ_2.
* (2E)-Octadecenoyl-[acp] <=> Octadecanoyl-[acyl-carrier protein]. (2E)-Octadecenoyl-[acp] + NADH + H+ <=> Octadecanoyl-[acyl-carrier protein] + NAD+ (R07765, EC 1.3.1.9). Catalysed by enoyl-[acyl-carrier protein] reductase I: fabI.
* Octadecanoyl-[acyl-carrier protein] => Oleoyl-[acyl-carrier protein]. Octadecanoyl-[acyl-carrier protein] + 2 Reduced ferredoxin + Oxygen + 2 H+ <=> Oleoyl-[acyl-carrier protein] + 2 Oxidized ferredoxin + 2 H2O (R03370, EC 1.14.19.2). Catalysed by acyl-[acyl-carrier protein] desaturase: desA1 (LuPra_05096).
* Hexadecanoyl-[acp] => Hexadecenoyl-[acyl-carrier protein]. Hexadecanoyl-[acp] + 2 Reduced ferredoxin + Oxygen + 2 H+ <=> Hexadecenoyl-[acyl-carrier protein] + 2 Oxidized ferredoxin + 2 H2O (R08161, EC 1.14.19.2). Catalysed by acyl-[acyl-carrier protein] desaturase: desA1.
* Long-chain fatty acid => Long-chain acyl-CoA. ATP + Long-chain fatty acid + CoA <=> AMP + Diphosphate + Long-chain acyl-CoA (R00390, EC 6.2.1.3). Catalysed by long-chain-fatty-acid---CoA ligase: LuPra_03017, lcfB_3, lcfB_4.

Other genes on the map
* acpP (LuPra_04425): Acyl carrier protein [K02078]
* LuPra_05572: acyl carrier protein [K02078]

Modules complete in this genome
* beta-Oxidation, acyl-CoA synthesis (M00086)
* Fatty acid biosynthesis, initiation (M00082)
* Fatty acid biosynthesis, elongation (M00083)
